Organism: Adineta steineri. Proteins placed by automatic annotation (unreviewed entries).

Sub-pathway: AMP from adenine
Step 1 of 1: adenine phosphoribosyltransferase (EC 2.4.2.7). Genes: QVE165_LOCUS11952 (A0A814CYZ8), QVE165_LOCUS12680 (A0A814DKI0)
  AMP + diphosphate = 5-phospho-alpha-D-ribose 1-diphosphate + adenine [RHEA:16609]

Sub-pathway: AMP from adenosine
Step 1 of 1: adenosine kinase (EC 2.7.1.20). Genes: QVE165_LOCUS5479 (A0A813UE73), QVE165_LOCUS17030 (A0A814JLZ4), QVE165_LOCUS26559 (A0A814XEK3), QVE165_LOCUS51203 (A0A815G4W8)
  adenosine + ATP = AMP + ADP + H(+) [RHEA:20824]

Pathway: AMP biosynthesis via salvage pathway (purine metabolism) in Adineta steineri.
